A KEGG organism pathway
Organism: Marivirga tractuosa (Prokaryotes > Bacteria > Bacteroidota > Marivirga)
Derived from the reference map by orthology, which does not show that the pathway is active here.

Reaction sequence 1:
Step 1: Acetyl-CoA + Oxaloacetate <=> Citrate. Citrate + CoA <=> Acetyl-CoA + H2O + Oxaloacetate (R00351, EC 2.3.3.1). Catalysed by citrate synthase: Ftrac_0875.
Step 2: Citrate <=> cis-Aconitate. Citrate <=> cis-Aconitate + H2O (R01325, EC 4.2.1.3). Catalysed by aconitate hydratase: Ftrac_3767.
Step 3: cis-Aconitate <=> Isocitrate. Isocitrate <=> cis-Aconitate + H2O (R01900, EC 4.2.1.3). Catalysed by aconitate hydratase: Ftrac_3767.
Step 4: Isocitrate => Glyoxylate. Isocitrate <=> Succinate + Glyoxylate (R00479, EC 4.1.3.1). Catalysed by isocitrate/methylisocitrate lyase: Ftrac_3651.
Step 5: Acetyl-CoA + Glyoxylate <=> (S)-Malate. (S)-Malate + CoA <=> Acetyl-CoA + H2O + Glyoxylate (R00472, EC 2.3.3.9). Catalysed by malate synthase: Ftrac_3652.
Step 6: (S)-Malate <=> Oxaloacetate. (S)-Malate + NAD+ <=> Oxaloacetate + NADH + H+ (R00342, EC 1.1.1.37). Catalysed by malate dehydrogenase: Ftrac_0965.

Reaction sequence 2:
Step 1: Propanoyl-CoA => (S)-Methylmalonyl-CoA. ATP + Propanoyl-CoA + HCO3- <=> ADP + Orthophosphate + (S)-Methylmalonyl-CoA (R01859, EC 6.4.1.3). Catalysed by propionyl-CoA carboxylase beta subunit: Ftrac_3157.
Step 2: (S)-Methylmalonyl-CoA => (R)-Methylmalonyl-CoA. (R)-Methylmalonyl-CoA <=> (S)-Methylmalonyl-CoA (R02765, EC 5.1.99.1). Catalysed by methylmalonyl-CoA/ethylmalonyl-CoA epimerase: Ftrac_1575.
Step 3: (R)-Methylmalonyl-CoA <=> Succinyl-CoA (R00833, EC 5.4.99.2). Catalysed by methylmalonyl-CoA mutase: Ftrac_3799, Ftrac_3800.

Further reactions:
- Acetyl-CoA => Acetoacetyl-CoA. 2 Acetyl-CoA <=> CoA + Acetoacetyl-CoA (R00238, EC 2.3.1.9). Catalysed by acetyl-CoA C-acetyltransferase: Ftrac_1202, Ftrac_2310.
- (2S)-Ethylmalonyl-CoA <=> (2R)-Ethylmalonyl-CoA (R09979, EC 5.1.99.1). Catalysed by methylmalonyl-CoA/ethylmalonyl-CoA epimerase: Ftrac_1575.
- Glycine => L-Serine. 5,10-Methylenetetrahydrofolate + Glycine + H2O <=> Tetrahydrofolate + L-Serine (R00945, EC 2.1.2.1). Catalysed by glycine hydroxymethyltransferase: Ftrac_3134.
- Glycine => Ammonia. Glycine + Tetrahydrofolate + NAD+ <=> 5,10-Methylenetetrahydrofolate + Ammonia + CO2 + NADH + H+ (R01221, EC 1.4.1.27). Catalysed by glycine cleavage system P protein (glycine dehydrogenase): Ftrac_1997; dihydrolipoyl dehydrogenase: Ftrac_0194, Ftrac_1733, Ftrac_3319; glycine cleavage system T protein (aminomethyltransferase): Ftrac_1622; glycine cleavage system H protein: Ftrac_3338.
- L-Glutamate => L-Glutamine. ATP + L-Glutamate + Ammonia <=> ADP + Orthophosphate + L-Glutamine (R00253, EC 6.3.1.2). Catalysed by glutamine synthetase: Ftrac_0061.
- Acetate => Acetyl-CoA. ATP + Acetate + CoA <=> AMP + Diphosphate + Acetyl-CoA (R00235, EC 6.2.1.1). Catalysed by acetyl-CoA synthetase: Ftrac_1923.

Name of this pathway: Glyoxylate and dicarboxylate metabolism - Marivirga tractuosa
KEGG pathway mtt00630
Class: Metabolism > Carbohydrate metabolism

Modules complete in this genome:
- Glyoxylate cycle (M00012)
- Glycine cleavage system (M00621)
